UMP biosynthesis via de novo pathway in Streptomyces auratus AGR0001

Class: Pyrimidine metabolism. Proteins placed by automatic annotation (unreviewed entries).

Sub-pathway: (S)-dihydroorotate from bicarbonate
Step 1 of 3: carbamoyl-phosphate synthase (glutamine-hydrolyzing) (EC 6.3.5.5); glutaminase (EC 3.5.1.2). Genes: carA (SU9_005130, J2JSY0)
  hydrogencarbonate + L-glutamine + 2 ATP + H2O = carbamoyl phosphate + L-glutamate + 2 ADP + phosphate + 2 H(+) [RHEA:18633]
  L-glutamine + H2O = L-glutamate + NH4(+) [RHEA:15889]
Step 1 of 3: carbamoyl-phosphate synthase (glutamine-hydrolyzing) (EC 6.3.5.5); carbamoyl-phosphate synthase (ammonia) (EC 6.3.4.16). Genes: carB (SU9_005125, J1RFS5)
  hydrogencarbonate + L-glutamine + 2 ATP + H2O = carbamoyl phosphate + L-glutamate + 2 ADP + phosphate + 2 H(+) [RHEA:18633]
  hydrogencarbonate + NH4(+) + 2 ATP = carbamoyl phosphate + 2 ADP + phosphate + 2 H(+) [RHEA:18029]
Step 2 of 3: aspartate carbamoyltransferase (EC 2.1.3.2). Genes: pyrB (SU9_005145, J2JRW5)
  carbamoyl phosphate + L-aspartate = N-carbamoyl-L-aspartate + phosphate + H(+) [RHEA:20013]
Step 3 of 3: dihydroorotase (EC 3.5.2.3). Genes: pyrC (SU9_005140, A0A8B1N7H0)
  (S)-dihydroorotate + H2O = N-carbamoyl-L-aspartate + H(+) [RHEA:24296]

Sub-pathway: orotate from (S)-dihydroorotate (quinone route)
Step 1 of 1: dihydroorotate dehydrogenase (quinone) (EC 1.3.5.2). Genes: pyrD (SU9_005120, J2JRV8)
  (S)-dihydroorotate + a quinone = orotate + a quinol [RHEA:30187]

Sub-pathway: UMP from orotate
Step 1 of 2: orotate phosphoribosyltransferase (EC 2.4.2.10). Genes: pyrE (SU9_016065, J2K178)
  orotidine 5'-phosphate + diphosphate = orotate + 5-phospho-alpha-D-ribose 1-diphosphate [RHEA:10380]
Step 2 of 2: orotidine-5'-phosphate decarboxylase (EC 4.1.1.23). Genes: pyrF (SU9_005115, J1RX90)
  orotidine 5'-phosphate + H(+) = UMP + CO2 [RHEA:11596]
